A KEGG organism pathway
Organism: Thermodesulfobacterium sp. TA1 (Prokaryotes > Bacteria > Thermodesulfobacteriota > Thermodesulfobacterium)
Genes are placed on KEGG's reference pathway by orthology. The organism may not use every step.

Genes
- mutS (F1847_00255): DNA mismatch repair protein MutS [K03555]
- F1847_03255: hypothetical protein [K07456]
- mutL (F1847_01655): DNA mismatch repair endonuclease MutL [K03572]
- F1847_04480: DUF3553 domain-containing protein [K03657; EC 5.6.2.4]
- F1847_05295: ATP-dependent helicase [K03657; EC 5.6.2.4]
- xseA (F1847_02770): exodeoxyribonuclease VII large subunit [K03601; EC 3.1.11.6]
- xseB (F1847_02775): exodeoxyribonuclease VII small subunit [K03602; EC 3.1.11.6]
- recJ (F1847_00295): single-stranded-DNA-specific exonuclease RecJ [K07462; EC 3.1.-.-]
- F1847_00195: single-stranded DNA-binding protein [K03111]
- dnaE (F1847_08870): DNA polymerase III subunit alpha [K02337; EC 2.7.7.7]
- dnaN (F1847_05170): DNA polymerase III subunit beta [K02338; EC 2.7.7.7]
- dnaX (F1847_06040): DNA polymerase III subunit gamma/tau [K02343; EC 2.7.7.7]
- F1847_04795: hypothetical protein [K02340; EC 2.7.7.7]
- holB (F1847_00065): DNA polymerase III subunit delta' [K02341; EC 2.7.7.7]
- F1847_07535: 3'-5' exonuclease [K02342; EC 2.7.7.7]
- ligA (F1847_05535): NAD-dependent DNA ligase LigA [K01972; EC 6.5.1.2]

This pathway is Mismatch repair - Thermodesulfobacterium sp. TA1.
KEGG pathway thet03430
Class: Genetic Information Processing > Replication and repair
